Organism: Mus musculus (translated from human by orthology)
Modification: phosphorylation
Evidence: text mining, prediction, high-throughput screens or automatic expansion of pathway diagrams; not curated as such by hand; the effect may be indirect

Proteins and sites reported downstream:
- Aqp2: Ser256 [REACH; PMID 17940053]

Upstream protein: Cd8a
Protein name: T-cell surface glycoprotein CD8 alpha chain